Tricarboxylic acid cycle in Alteromonas pelagimontana

Class: Carbohydrate metabolism. Proteins placed by automatic annotation (unreviewed entries).

Sub-pathway: isocitrate from oxaloacetate
Step 1 of 2: citrate synthase (unknown stereospecificity) (EC 2.3.3.16); citrate (Si)-synthase (EC 2.3.3.1). Genes: gltA (CA267_018040, A0A6M4MHC6)
  oxaloacetate + acetyl-CoA + H2O = citrate + CoA + H(+) [RHEA:16845]
Step 1 of 2: citrate synthase (unknown stereospecificity) (EC 2.3.3.16); citrate (Si)-synthase (EC 2.3.3.1); 2-methylcitrate synthase (EC 2.3.3.5). Genes: prpC (CA267_004525, A0A6M4MA89)
  oxaloacetate + acetyl-CoA + H2O = citrate + CoA + H(+) [RHEA:16845]
  propanoyl-CoA + oxaloacetate + H2O = (2S,3S)-2-methylcitrate + CoA + H(+) [RHEA:23780]
Step 2 of 2: aconitate hydratase (EC 4.2.1.3). Genes: acnA (CA267_011430, A0A6M4ME22)
  citrate = D-threo-isocitrate [RHEA:10336]
Step 2 of 2: aconitate hydratase (EC 4.2.1.3); 2-methylisocitrate dehydratase (EC 4.2.1.99). Genes: acnB (CA267_005570, A0A6M4MAS4)
  citrate = D-threo-isocitrate [RHEA:10336]
  (2S,3R)-3-hydroxybutane-1,2,3-tricarboxylate = 2-methyl-cis-aconitate + H2O [RHEA:17941]

Sub-pathway: succinate from succinyl-CoA (ligase route)
Step 1 of 1: succinate--CoA ligase (ADP-forming) (EC 6.2.1.5); succinate--CoA ligase (GDP-forming) (EC 6.2.1.4). Genes: sucD (CA267_018080, A0A6M4MHN7), sucC (CA267_018075, A0A6M4MKC4)
  succinate + ATP + CoA = succinyl-CoA + ADP + phosphate [RHEA:17661]
  GTP + succinate + CoA = succinyl-CoA + GDP + phosphate [RHEA:22120]

Sub-pathway: fumarate from succinate (eukaryal route)
Step 1 of 1: succinate dehydrogenase (EC 1.3.5.1). Genes: sdhA (CA267_018055, A0A6M4MHN1)
  a quinone + succinate = fumarate + a quinol [RHEA:40523]

Not placed at a step:
Other members. Genes: sdhD (CA267_018050, A0A6M4MH28)
